CTP biosynthesis via salvage pathway in Clostridium paraputrificum

Class: Pyrimidine metabolism. Proteins placed by automatic annotation (unreviewed entries).

Sub-pathway: CTP from cytidine
Step 1 of 3: uridine/cytidine kinase (EC 2.7.1.48). Genes: udk (CP373A1_06725, A0A174C470)
  uridine + ATP = UMP + ADP + H(+) [RHEA:16825]
  cytidine + ATP = CMP + ADP + H(+) [RHEA:24674]
